# LOC104246092 targets

Organism: Nicotiana sylvestris
Source: PlantRegMap

Genes with the motif in their promoter (945):
LOC104230491, LOC104224925, LOC104234113, LOC104240669, LOC104210971, LOC104211344, LOC104210414, LOC104245279, LOC104238883, LOC104210099, LOC104235181, LOC104224737, LOC104235000, LOC104233551, LOC104214946, LOC104243118, LOC104210974, LOC104238276, LOC104234260, LOC104216295, LOC104231414, LOC104216127, LOC104220319, LOC104220349, LOC104212174,
LOC104233419, LOC104220498, LOC104250127, LOC104245043, LOC104234933, LOC104224588, LOC104215175, LOC104213519, LOC104230992, LOC104230558, LOC104213044, LOC104239556, LOC104223733, LOC104236821, LOC104239253, LOC104216557, LOC104223193, LOC104229269, LOC104228294, LOC104210198, LOC104228945, LOC104247727, LOC104237866, LOC104237956, LOC104231291,
LOC104215397, LOC104216698, LOC104214529, LOC104237472, LOC104246388, LOC104237819, LOC104210891, LOC104211954, LOC104238680, LOC104235373, LOC104234445, LOC104239006, LOC104246803, LOC104217784, LOC104228636, LOC104213746, LOC104245609, LOC104220318, LOC104232002, LOC104217481, LOC104224966, LOC104236282, LOC104246846, LOC104247144, LOC104221263,
LOC104218052, LOC104239753, LOC104238942, LOC104233873, LOC104220848, LOC104218734, LOC104216851, LOC104231372, LOC104246432, LOC104245770, LOC104246865, LOC104248503, LOC104241678, LOC104237658, LOC104246881, LOC104245209, LOC104249916, LOC104241936, LOC104217578, LOC104213484, LOC104240823, LOC104249333, LOC104230175, LOC104239709, LOC104217729,
LOC104221664, LOC104214574, LOC104220012, LOC104235117, LOC104236147, LOC104227587, LOC104244848, LOC104244058, LOC104220885, LOC104233568, LOC104217032, LOC104236600, LOC104242597, LOC104212034, LOC104243240, LOC104245738, LOC104228057, LOC104235574, LOC104243767, LOC104246043, LOC104243831, LOC104221373, LOC104210169, LOC104220579, LOC104232470,
LOC104223634, LOC104246595, LOC104246154, LOC104230501, LOC104238066, LOC104215972, LOC104244570, LOC104242378, LOC104228684, LOC104216043, LOC104214200, LOC104222513, LOC104216589, LOC104248589, LOC104221085, trnR, LOC104229600, LOC104244456, LOC104219009, LOC104238753, LOC104228771, LOC104247397, LOC104231061, LOC104214347, LOC104245591,
LOC104228548, LOC104222340, LOC104234816, LOC104243388, LOC104218722, LOC104235621, LOC104216054, LOC104225508, LOC104236366, LOC104248715, LOC104213072, LOC104220725, LOC104245860, LOC104228122, LOC104238161, LOC104212549, LOC104248187, LOC104217483, LOC104216682, LOC104240471, LOC104228492, LOC104231720, LOC104215086, LOC104233025, LOC104216658,
LOC104226595, LOC104244849, LOC104223265, LOC104215402, LOC104216494, LOC104238251, LOC104236158, LOC104242683, LOC104239213, LOC104215383, LOC104222373, NisyCp031, LOC104243056, LOC104225370, LOC104224734, LOC104224105, LOC104216123, LOC104238723, LOC104233562, LOC104214299, LOC104225342, LOC104239768, LOC104216896, LOC104243745, LOC104239028,
LOC104211483, LOC104226616, LOC104232945, LOC104215525, LOC104241632, LOC104237078, LOC104212465, LOC104226869, LOC104241701, LOC104230920, TRNAI-AAU, LOC104213547, LOC104240962, LOC104244567, LOC104227271, LOC104225806, atpH, LOC104218241, LOC104214787, LOC104223047, LOC104217874, LOC104229480, LOC104227358, LOC104243162, LOC104226221,
LOC104214842, LOC104215282, LOC104235183, LOC104218452, LOC104211970, LOC104229214, LOC104235177, LOC104235050, LOC104248988, LOC104223481, LOC104248599, LOC104219028, LOC104229345, LOC104222249, LOC104223994, LOC104234803, LOC104215159, LOC104210363, LOC104241552, LOC104225308, TRNAD-GUC, LOC104215462, LOC104240682, LOC104225119, LOC104211335,
LOC104215842, LOC104220159, LOC104226018, LOC104233570, LOC104243339, LOC104242416, LOC104220933, LOC104233418, LOC104209999, LOC104249947, LOC104213398, LOC104217596, LOC104216984, LOC104233462, LOC104221831, LOC104215281, LOC104229251, LOC104250032, LOC104230431, LOC104243256, LOC104227289, LOC104224713, LOC104241028, LOC104248860, LOC104231872,
LOC104241478, LOC104228925, LOC104250145, LOC104242825, LOC104245920, LOC104231537, LOC104238477, LOC104235144, LOC104238991, LOC104242989, LOC104219406, LOC104244943, LOC104231204, LOC104232482, LOC104209974, LOC104212031, LOC104241543, LOC104225516, LOC104242853, LOC104216325, LOC104236429, LOC104238927, LOC104214615, LOC104225817, LOC104242253,
LOC104244559, LOC104221500, LOC104222288, LOC104242404, LOC104233908, LOC104211441, LOC104239879, LOC104214103, LOC104210410, LOC104218726, LOC104229228, LOC104218714, LOC104216436, LOC104249409, LOC104211660, LOC104210200, LOC104228712, LOC104234362, LOC104226674, LOC104249643, LOC104249914, LOC104238174, LOC104234327, LOC104218600, LOC104230135,
LOC104236101, LOC104216245, LOC104240660, LOC104222592, LOC104225543, LOC104233026, LOC104217122, LOC104246759, LOC104241885, LOC104232850, LOC104215007, LOC104235718, LOC104230091, LOC104239286, LOC104237880, LOC104220642, LOC104210122, LOC104250051, LOC104234400, LOC104211232, LOC104228857, LOC104225791, LOC104234496, LOC104230689, LOC104217688,
LOC104221238, LOC104219202, LOC104232719, LOC104238732, LOC104223003, LOC104238275, LOC104236314, LOC104250161, LOC104223500, LOC104217256, LOC104220601, LOC104223927, LOC104228734, LOC104245924, LOC104246145, LOC104217214, LOC104243473, LOC104236081, LOC104215084, LOC104215123, LOC104227413, LOC104248351, LOC104221059, LOC104212414, LOC104237326,
LOC104220479, LOC104239057, LOC104241066, LOC104226683, LOC104222581, LOC104245348, LOC104231102, LOC104228095, LOC104215477, LOC104210143, LOC104238937, LOC104233968, LOC104239012, LOC104228463, LOC104222775, LOC104239231, LOC104221847, LOC104246652, LOC104242234, LOC104235142, LOC104242423, LOC104224885, LOC104241539, LOC104248851, LOC104235431,
LOC104233064, LOC104237815, LOC104239242, LOC104210398, LOC104217727, LOC104234002, LOC104232927, LOC104244413, LOC104243984, LOC104214872, LOC104215362, LOC104236692, LOC104232047, LOC104237357, LOC104249359, LOC104235314, LOC104250096, LOC104248507, LOC104249387, LOC104214875, LOC104218822, LOC104217843, LOC104225137, LOC104210582, LOC104226104,
LOC104245500, LOC104210824, LOC104243645, LOC104238322, LOC104219127, LOC104237434, LOC104245205, LOC104223472, LOC104242616, LOC104248511, LOC104236912, LOC104215359, LOC104237429, LOC104240835, LOC104219517, LOC104224686, LOC104213642, LOC104215409, LOC104213004, LOC104238056, LOC104244569, LOC104248178, LOC104246770, LOC104222878, LOC104222944,
LOC104214444, LOC104230400, LOC104238062, LOC104228799, LOC104244873, LOC104225695, LOC104230524, LOC104225283, LOC104233382, LOC104211463, LOC104220948, LOC104247553, LOC104216254, LOC104230743, LOC104238838, LOC104219994, LOC104217203, LOC104230624, LOC104241443, LOC104249187, LOC104248986, LOC104239131, TRNAR-UCU, LOC104212242, LOC104227335,
LOC104233398, LOC104245164, LOC104239622, LOC104228181, LOC104225398, LOC104221079, LOC104216950, LOC104245539, LOC104234814, LOC104227723, LOC104223891, LOC104243733, LOC104238206, LOC104239346, LOC104221479, LOC104223045, LOC104224587, LOC104243300, LOC104242715, LOC104240589, LOC104236882, LOC104238904, LOC104240626, LOC104224389, LOC104235836,
LOC104243117, LOC104229766, LOC104210281, LOC104248219, LOC104235044, LOC104214073, LOC104236111, LOC104225961, LOC104223138, LOC104242259, LOC104242222, LOC104246491, LOC104219277, LOC104247971, LOC104214616, LOC104226127, LOC104249820, LOC104249776, LOC104218214, LOC104213934, LOC104246723, TRNAL-UAA, LOC104216013, LOC104235878, LOC104238100,
LOC104224200, LOC104210944, LOC104219087, LOC104213032, LOC104231138, LOC104242293, LOC104212896, LOC104238026, LOC104248237, LOC104235035, LOC104224277, LOC104214800, LOC104220674, LOC104246023, LOC104229149, LOC104228334, LOC104215055, LOC104248062, LOC104213101, LOC104249114, LOC104216200, LOC104220370, LOC104247204, LOC104244200, LOC104247212,
LOC104233414, LOC104221616, LOC104247618, LOC104210262, LOC104242408, LOC104242200, LOC104212540, LOC104232563, LOC104229505, LOC104236644, LOC104217249, LOC104243665, LOC104225790, LOC104224528, LOC104225862, LOC104246376, LOC104231365, LOC104248161, LOC104217763, LOC104250185, LOC104220191, LOC104214135, LOC104240915, LOC104246880, LOC104246428,
LOC104233768, LOC104250115, LOC104246634, LOC104228418, LOC104242141, LOC104243511, LOC104215692, LOC104221048, LOC104231691, LOC104217476, LOC104232999, LOC104242971, LOC104221839, trnT, LOC104225326, LOC104238035, LOC104248601, LOC104242435, LOC104246573, LOC104228696, LOC104250152, LOC104236801, LOC104212610, LOC104211036, LOC104226664,
TRNAN-GUU, LOC104235468, LOC104239225, LOC104245700, LOC104210449, LOC104236254, LOC104248780, LOC104229434, LOC104229909, LOC104237667, LOC104211833, LOC104212157, LOC104238139, LOC104230582, LOC104216216, LOC104226370, LOC104226792, LOC104239553, LOC104244619, LOC104238321, LOC104226178, LOC104222488, LOC104209970, LOC104243470, LOC104222809,
LOC104215396, LOC104231504, LOC104211120, LOC104246670, LOC104228030, LOC104219559, LOC104239593, LOC104237729, LOC104211308, LOC104232498, LOC104232309, LOC104224087, LOC104223968, LOC104225339, LOC104211930, LOC104232355, LOC104215227, LOC104218405, LOC104224030, LOC104223628, LOC104245662, LOC104225247, LOC104231396, LOC104244266, LOC104222285,
LOC104246299, LOC104241754, LOC104212195, LOC104222257, LOC104213085, LOC104237212, LOC104248060, LOC104223367, LOC104245421, LOC104242887, LOC104237789, LOC104224020, LOC104222766, LOC104212774, LOC104220362, LOC104225023, LOC104224575, LOC104237169, LOC104238998, LOC104222458, LOC104223852, LOC104247002, LOC104218897, LOC104234179, LOC104216190,
LOC104220546, LOC104211485, LOC104217715, LOC104247620, LOC104230225, LOC104214152, LOC104222384, LOC104232127, LOC104232845, LOC104234706, LOC104232224, LOC104223977, LOC104240435, LOC104223020, LOC104244116, LOC104243902, LOC104213129, TRNAP-CGG, LOC104236966, LOC104218459, LOC104238102, TRNAS-CGA, LOC104214877, LOC104220322, LOC104250073,
LOC104226920, LOC104210072, LOC104215961, LOC104223057, LOC104231075, LOC104241824, LOC104228882, TRNAM-CAU, LOC104229549, LOC104225008, LOC104238126, LOC104248937, LOC104241315, LOC104214758, LOC104235651, LOC104240741, LOC104243258, LOC104211228, LOC104216078, LOC104237753, LOC104229739, LOC104247091, LOC104230373, LOC104218823, LOC104239684,
LOC104218799, LOC104239212, LOC104238701, LOC104211109, LOC104250045, LOC104212122, LOC104231277, LOC104234709, LOC104213235, LOC104226242, LOC104227261, LOC104229114, LOC104245110, LOC104235031, LOC104236718, LOC104212437, LOC104217665, LOC104249477, LOC104239557, LOC104234159, LOC104227119, LOC104229745, LOC104219482, LOC104218792, LOC104213041,
LOC104244912, LOC104229939, LOC104242757, LOC104239252, LOC104226651, LOC104249871, LOC104231899, LOC104214025, LOC104210237, LOC104237001, LOC104222978, LOC104247155, LOC104229208, LOC104249491, LOC104237817, LOC104225037, LOC104232825, LOC104222162, LOC104215464, LOC104219433, LOC104213458, LOC104226161, LOC104235943, LOC104248557, LOC104212564,
LOC104215186, LOC104222645, LOC104212743, LOC104227584, LOC104241762, LOC104235496, LOC104231108, LOC104227752, LOC104227117, LOC104245590, LOC104224679, LOC104231429, LOC104236526, LOC104221282, LOC104233263, LOC104212123, LOC104243830, LOC104242317, LOC104242733, LOC104212335, LOC104214023, LOC104225919, LOC104231217, LOC104219618, LOC104247067,
LOC104240976, LOC104217583, LOC104236685, LOC104220467, LOC104236876, LOC104242702, LOC104239054, LOC104243316, LOC104241152, LOC104246984, TRNAT-UGU, LOC104241024, LOC104230818, LOC104214930, LOC104229460, LOC104239194, LOC104215614, LOC104246968, LOC104220888, LOC104213581, TRNAE-UUC, LOC104231010, LOC104230187, LOC104221480, LOC104236651,
LOC104246935, LOC104212582, LOC104239491, LOC104233482, LOC104226887, LOC104220054, LOC104211049, LOC104217517, LOC104210112, LOC104211673, LOC104211924, LOC104244446, LOC104249406, LOC104225883, LOC104250180, LOC104243901, LOC104210302, LOC104248508, LOC104211710, LOC104242054, LOC104245104, LOC104220565, LOC104228619, LOC104242367, LOC104219426,
LOC104224958, LOC104228620, LOC104241191, LOC104226430, LOC104235360, LOC104224343, LOC104216071, LOC104212359, LOC104235440, LOC104241187, LOC104223480, LOC104221789, LOC104225684, LOC104233965, LOC104248659, LOC104232774, LOC104233392, LOC104238279, LOC104231586, LOC104234864, LOC104249808, LOC104237698, LOC104212452, LOC104233241, LOC104239058,
LOC104244062, LOC104243030, LOC104230885, LOC104222066, LOC104215389, LOC104244558, LOC104214333, LOC104211817, LOC104244027, LOC104221451, LOC104237607, LOC104245212, LOC104212691, LOC104241866, LOC104244620, LOC104233063, LOC104226301, LOC104228814, LOC104242174, LOC104234605, LOC104240880, LOC104218933, LOC104211476, LOC104224611, LOC104227486,
LOC104229987, atpF, LOC104222946, LOC104237065, LOC104239747, LOC104211891, LOC104234371, LOC104215745, LOC104210456, LOC104245420, LOC104222091, LOC104217269, LOC104234551, LOC104230318, LOC104222741, LOC104240430, LOC104227389, LOC104224555, LOC104249565, LOC104223190, LOC104213186, LOC104220962, LOC104222683, LOC104216281, LOC104244663,
LOC104230569, LOC104229588, LOC104214975, LOC104243271, LOC104220844, LOC104248496, LOC104222649, LOC104240570, LOC104230266, LOC104240977, LOC104242669, LOC104232107, LOC104230425, LOC104238751, LOC104220280, LOC104229326, LOC104220400, LOC104217678, LOC104214217, LOC104250071
